Pathway: Pentose phosphate pathway - Aliarcobacter cibarius
KEGG pathway acib00030
Organism: Aliarcobacter cibarius (Prokaryotes > Bacteria > Campylobacterota > Aliarcobacter)
Genes are placed on KEGG's reference pathway by orthology. The organism may not use every step.
Class: Metabolism > Carbohydrate metabolism

The pentose phosphate pathway is a process of glucose turnover that produces NADPH as reducing equivalents and pentoses as essential parts of nucleotides. There are two different phases in the pathway. One is irreversible oxidative phase in which glucose-6P is converted to ribulose-5P by oxidative decarboxylation, and NADPH is generated. The other is reversible non-oxidative phase in which phosphorylated sugars are interconverted to generate xylulose-5P, ribulose-5P, and ribose-5P. Phosphoribosyl pyrophosphate (PRPP) formed from ribose-5P is an activated compound used in the biosynthesis of histidine and purine/pyrimidine nucleotides. This pathway map also shows the Entner-Doudoroff pathway where 6-P-gluconate is dehydrated and then cleaved into pyruvate and glyceraldehyde-3P.

Pentose phosphate pathway, non-oxidative phase, fructose-6P => ribose-5P (module M00007, complete in this genome)
(1) D-Fructose 6-phosphate + D-Glyceraldehyde 3-phosphate <=> D-Erythrose 4-phosphate + D-Xylulose 5-phosphate (R01067, EC 2.2.1.1). Catalysed by transketolase: tkt (ACBT_2046).
(2) D-Erythrose 4-phosphate + D-Fructose 6-phosphate <=> Sedoheptulose 7-phosphate + D-Glyceraldehyde 3-phosphate. Sedoheptulose 7-phosphate + D-Glyceraldehyde 3-phosphate <=> D-Erythrose 4-phosphate + D-Fructose 6-phosphate (R08575, EC 2.2.1.2). Catalysed by transaldolase: tal (ACBT_2014).
(3) Sedoheptulose 7-phosphate + D-Glyceraldehyde 3-phosphate <=> D-Ribose 5-phosphate + D-Xylulose 5-phosphate (R01641, EC 2.2.1.1). Catalysed by transketolase: tkt.
(4) D-Xylulose 5-phosphate <=> D-Ribulose 5-phosphate. D-Ribulose 5-phosphate <=> D-Xylulose 5-phosphate (R01529, EC 5.1.3.1). Catalysed by ribulose-phosphate 3-epimerase: rpe (ACBT_1452).
(5) D-Ribulose 5-phosphate <=> D-Ribose 5-phosphate. D-Ribose 5-phosphate <=> D-Ribulose 5-phosphate (R01056, EC 5.3.1.6). Catalysed by ribose 5-phosphate isomerase B: rpiB (ACBT_1675).

Pentose phosphate pathway (Pentose phosphate cycle) (module M00004, partly present)
(1) beta-D-Glucose 6-phosphate => D-Glucono-1,5-lactone 6-phosphate. Reaction R02736 or R10907. No gene is listed for this step.
(2) D-Glucono-1,5-lactone 6-phosphate => 6-Phospho-D-gluconate. Reaction R02035. No gene is listed for this step.
(3) 6-Phospho-D-gluconate => D-Ribulose 5-phosphate. Reaction R01528 or R10221. No gene is listed for this step.
(4) D-Ribulose 5-phosphate <=> D-Xylulose 5-phosphate. Reaction R01529 (rpe), as in step 4 of module M00007.
(5) From the product of step 3: D-Ribulose 5-phosphate <=> D-Ribose 5-phosphate. Reaction R01056 (rpiB), as in step 5 of module M00007.
(6) D-Ribose 5-phosphate + D-Xylulose 5-phosphate <=> Sedoheptulose 7-phosphate + D-Glyceraldehyde 3-phosphate. Reaction R01641 (tkt), as in step 3 of module M00007.
(7) Sedoheptulose 7-phosphate + D-Glyceraldehyde 3-phosphate <=> D-Erythrose 4-phosphate + D-Fructose 6-phosphate. Reaction R08575 (tal), as in step 2 of module M00007.
(8) D-Erythrose 4-phosphate + D-Xylulose 5-phosphate <=> D-Fructose 6-phosphate + D-Glyceraldehyde 3-phosphate. Reaction R01067 (tkt), as in step 1 of module M00007.
(9) D-Fructose 6-phosphate <=> alpha-D-Glucose 6-phosphate. alpha-D-Glucose 6-phosphate <=> D-Fructose 6-phosphate (R13199, EC 5.3.1.9). Catalysed by glucose-6-phosphate isomerase: pgi (ACBT_1277).
(10) alpha-D-Glucose 6-phosphate <=> beta-D-Glucose 6-phosphate (R02739, EC 5.3.1.9). Catalysed by glucose-6-phosphate isomerase: pgi.

Further reactions
- D-Fructose 1,6-bisphosphate <=> D-Glyceraldehyde 3-phosphate. D-Fructose 1,6-bisphosphate <=> Glycerone phosphate + D-Glyceraldehyde 3-phosphate (R01068, EC 4.1.2.13). Catalysed by fructose-bisphosphate aldolase, class II: fbaA (ACBT_1857).
- D-Ribose 5-phosphate <=> 5-Phospho-alpha-D-ribose 1-diphosphate. ATP + D-Ribose 5-phosphate <=> AMP + 5-Phospho-alpha-D-ribose 1-diphosphate (R01049, EC 2.7.6.1). Catalysed by ribose-phosphate pyrophosphokinase: prs (ACBT_0823).
- D-Fructose 1,6-bisphosphate => D-Fructose 6-phosphate. D-Fructose 1,6-bisphosphate + H2O <=> D-Fructose 6-phosphate + Orthophosphate (R00762, EC 3.1.3.11). Catalysed by fructose-1,6-bisphosphatase I: fbp (ACBT_1321).
- alpha-D-Glucose 6-phosphate <=> beta-D-Fructose 6-phosphate (R02740, EC 5.3.1.9). Catalysed by glucose-6-phosphate isomerase: pgi.
- alpha-D-Ribose 1-phosphate <=> D-Ribose 5-phosphate (R01057, EC 5.4.2.2). Catalysed by phosphomannomutase / phosphoglucomutase: ACBT_1275.

Modules complete in this genome
- PRPP biosynthesis, ribose-5P => PRPP (M00005)
- Pentose phosphate pathway, non-oxidative phase, fructose-6P => ribose-5P (M00007)
